Pathway: Mycolic acid biosynthesis - Secundilactobacillus malefermentans
KEGG pathway lmae00074
Organism: Secundilactobacillus malefermentans (Prokaryotes > Bacteria > Bacilli > Secundilactobacillus)
Derived from the reference map by orthology, which does not show that the pathway is active here.
Only part of this genome's gene assignments is listed here.
Class: Metabolism > Lipid metabolism

Mycolic acids are alpha-alkyl, beta-hydroxy long-chain fatty acids, which are essential components of the cell walls of mycobacteria and related bacteria such as Nocardia and Rhodococcus. The structures of mycolic acids are composed of a meromycolic chain and an alpha-branch. Functional groups and carbon chain lengths vary depending on the genus, species and strain levels of bacteria. Corynebacteria also synthesize mycolic acids, called corynomycolic acids, which are shorter and less modified than mycobacterial mycolic acids. In mycobacteria, the biosynthetic pathway starts with de novo synthesis and elongation of fatty acids by FAS I and FAS II, respectively. FAS II products undergo further elongation, desaturation and modification to produce meromycolic acids, while carboxylation of very-long-chain acyl-CoA further elongated by FAS I yields carboxyacyl-CoA (alpha-branch). Mycolic beta-ketoester formed by condensation of the activated meromycolic chain and the carboxylated acyl chain, upon reduction, leads to the mature mycolate, TMM (trehalose monomycolate). Mycolyltransferase (Ag85) then catalyzes the transfer of a mycolate from TMM to the cell wall arabinogalactan and to other TMMs to form mAGP and TDM (trehalose dimycolate), respectively.

Reactions
Apo-[acyl-carrier protein] => Acyl-carrier protein. CoA + Apo-[acyl-carrier protein] <=> Adenosine 3',5'-bisphosphate + Acyl-carrier protein (R01625, EC 2.7.8.7). Catalysed by holo-[acyl-carrier protein] synthase: FGL90_06965.
